Pathway: Caprolactam degradation - Denitratisoma oestradiolicum
KEGG pathway doe00930
Organism: Denitratisoma oestradiolicum (Prokaryotes > Bacteria > Betaproteobacteria > Denitratisoma)
Derived from the reference map by orthology, which does not show that the pathway is active here.
Class: Metabolism > Xenobiotics biodegradation and metabolism

[Reactions]
- 5-Carboxy-2-pentenoyl-CoA => (3S)-3-Hydroxyadipyl-CoA. 5-Carboxy-2-pentenoyl-CoA + H2O <=> (3S)-3-Hydroxyadipyl-CoA (R06942, EC 4.2.1.17). Catalysed by 3-hydroxyacyl-CoA dehydrogenase / enoyl-CoA hydratase / 3-hydroxybutyryl-CoA epimerase: DENOEST_1053, fadJ (DENOEST_3761), DENOEST_3800.
- (3S)-3-Hydroxyadipyl-CoA => 3-Oxoadipyl-CoA. (3S)-3-Hydroxyadipyl-CoA + NAD+ <=> 3-Oxoadipyl-CoA + NADH + H+ (R06941, EC 1.1.1.35). Catalysed by 3-hydroxyacyl-CoA dehydrogenase / enoyl-CoA hydratase / 3-hydroxybutyryl-CoA epimerase: DENOEST_1053, fadJ, DENOEST_3800.
